Basal transcription factors - Cornus florida (flowering dogwood)
KEGG pathway cflo03022
Organism: Cornus florida (flowering dogwood) (Eukaryotes > Plants > Eudicots > Dogwood family)
Genes are placed on KEGG's reference pathway by orthology. The organism may not use every step.
Only part of this genome's gene assignments is listed here.
Class: Genetic Information Processing > Transcription

[Genes]
* 132286594: cyclin-dependent kinase 7 [K02202; EC 2.7.11.22, 2.7.11.23]
* 132271385: TATA-box-binding protein-like isoform X1 [K03120]
* 132271387: TATA-box-binding protein-like [K03120]
* 132271395: TATA-box-binding protein-like [K03120]
* 132293729: TATA-box-binding protein [K03120]
* 132282487: transcription initiation factor TFIID subunit 5 [K03130]
* 132282925: transcription initiation factor TFIIE subunit alpha [K03136]
* 132308883: transcription initiation factor TFIIF subunit alpha [K03138]
* 132269538: transcription initiation factor TFIIH subunit 2 [K03142]
* 132316561: transcription initiation factor TFIIH subunit 4 [K03144]
* 132268940: DNA excision repair protein ERCC-2 [K10844; EC 5.6.2.3]
* 132283245: TFIIH basal transcription factor complex TTD-A subunit [K10845]
